Pyruvate metabolism - Microcaldota archaeon
KEGG pathway marv00620
Organism: Microcaldota archaeon (Prokaryotes > Archaea > Microcaldota > unclassified Microcaldota)
Derived from the reference map by orthology, which does not show that the pathway is active here.
Only part of this genome's gene assignments is listed here.
Class: Metabolism > Carbohydrate metabolism

Reactions
Pyruvate <=> Acetyl-CoA. 2 Reduced ferredoxin + Acetyl-CoA + CO2 + 2 H+ <=> 2 Oxidized ferredoxin + Pyruvate + CoA (R01196, EC 1.2.7.11). Catalysed by 2-oxoglutarate/2-oxoacid ferredoxin oxidoreductase subunit beta: ARM1_0234.
Phosphoenolpyruvate => Pyruvate. ATP + Pyruvate <=> ADP + Phosphoenolpyruvate (R00200, EC 2.7.1.40). Catalysed by pyruvate kinase: ARM1_0599.
Acetyl phosphate => Acetate. Acetyl phosphate + H2O <=> Acetate + Orthophosphate (R00317, EC 3.6.1.7). Catalysed by acylphosphatase: ARM1_0393.
Acetyl-CoA => Acetoacetyl-CoA. 2 Acetyl-CoA <=> CoA + Acetoacetyl-CoA (R00238, EC 2.3.1.9). Catalysed by acetyl-CoA C-acetyltransferase: ARM1_0711.
(S)-Malate <=> Pyruvate. (S)-Malate + NAD+ <=> Pyruvate + CO2 + NADH + H+ (R00214, EC 1.1.1.38). Catalysed by malate dehydrogenase (oxaloacetate-decarboxylating): ARM1_0499.
Phosphoenolpyruvate => Pyruvate. Nucleoside triphosphate + Pyruvate <=> NDP + Phosphoenolpyruvate (R02320, EC 2.7.1.40). Catalysed by pyruvate kinase: ARM1_0599.
(S)-Malate <=> Fumarate. (S)-Malate <=> Fumarate + H2O (R01082, EC 4.2.1.2). Catalysed by fumarate hydratase, class II: ARM1_0592.
(S)-Malate <=> Oxaloacetate. (S)-Malate + FAD <=> Oxaloacetate + FADH2 (R01257, EC 1.1.5.4). Catalysed by malate dehydrogenase (quinone): ARM1_0010.
